# Pseudomonas cichorii DSM 50259

Carbohydrate-active enzymes of this genome, by CAZy family (locus or protein name [GenBank protein]).
Taxonomy ID: 36746
Lineage: cellular organisms; Bacteria; Pseudomonadati; Pseudomonadota; Gammaproteobacteria; Pseudomonadales; Pseudomonadaceae; Pseudomonas; Pseudomonas syringae group
Glycoside Hydrolases (GH) in 37 proteins; GlycosylTransferases (GT) in 43 proteins; Polysaccharide Lyases (PL) in 4 proteins; Carbohydrate Esterases (CE) in 2 proteins; Carbohydrate-Binding Modules (CBM) in 9 proteins

GH1 (1): KGD89_07570 [QVE18578.1]
GH3 (4): KGD89_09680 [QVE18969.1]; KGD89_13305 [QVE19682.1]; KGD89_15780 (NagZ) [QVE19713.1]; KGD89_20375 (BglX) [QVE16208.1]
GH13 (4): KGD89_13440 (TreS) [QVE14932.1]; KGD89_11350 [QVE19279.1]; KGD89_12415 (TreS) [QVE19478.1]; KGD89_12410 [QVE19477.1]
GH13+CBM20 (1): KGD89_25525 [QVE17129.1]
GH15 (1): KGD89_11395 [QVE19288.1]
GH16 (1): KGD89_17085 [QVE15597.1]
GH19 (2): KGD89_23045 [QVE16678.1]; KGD89_17480 [QVE15670.1]
GH23 (3): KGD89_15845 [QVE15364.1]; KGD89_05830 (MltF) [QVE18273.1]; KGD89_15050 [QVE15222.1]
GH23+CBM50+CBM50+CBM50 (1): KGD89_07820 [QVE18623.1]
GH33 (2): KGD89_16890 [QVE15562.1]; KGD89_07170 [QVE18510.1]
GH39 (3): KGD89_15905 [QVE15376.1]; KGD89_25730 [QVE17169.1]; KGD89_08955 [QVE18837.1]
GH73 (1): KGD89_16685 (FlgJ) [QVE15525.1]
GH77 (1): KGD89_11355 (MalQ) [QVE19280.1]
GH102 (1): KGD89_00700 [QVE17326.1]
GH103 (2): KGD89_22245 (MltB) [QVE16551.1]; KGD89_22215 [QVE16547.1]
GH128 (1): KGD89_13295 [QVE14905.1]
GH186 (2): KGD89_25720 [QVE17167.1]; KGD89_24270 [QVE16907.1]
GHnc (2): KGD89_17185 (MltG) [QVE15616.1]; KGD89_22240 [QVE16550.1]
GT2 (13): KGD89_02900 [QVE17744.1]; KGD89_01425 [QVE17463.1]; KGD89_16665 [QVE15521.1]; KGD89_05045 (Alg8) [QVE18124.1]; KGD89_24265 (MdoH) [QVE16906.1]; KGD89_08965 [QVE18839.1]; KGD89_02000 [QVE17573.1]; KGD89_02520 [QVE17673.1]; KGD89_08085 [QVE18670.1]; KGD89_08990 [QVE18844.1]; KGD89_08125 [QVE18678.1]; KGD89_14635 [QVE15144.1]; KGD89_00625 [QVE17313.1]
GT2+GH81 (1): KGD89_08100 [QVE18673.1]
GT2+GT2 (3): KGD89_16810 [QVE15546.1]; KGD89_00610 [QVE17310.1]; KGD89_16670 [QVE15522.1]
GT4 (10): KGD89_15915 [QVE15378.1]; KGD89_08960 [QVE18838.1]; KGD89_15900 [QVE15375.1]; KGD89_08950 [QVE18836.1]; KGD89_15910 [QVE15377.1]; KGD89_04670 [QVE18055.1]; KGD89_08945 [QVE18835.1]; KGD89_07560 [QVE18576.1]; KGD89_02485 [QVE17666.1]; KGD89_20100 [QVE16157.1]
GT5 (1): KGD89_11365 (GlgA) [QVE19282.1]
GT9 (2): KGD89_02475 (WaaF) [QVE17664.1]; KGD89_02480 (WaaC) [QVE17665.1]
GT19 (1): KGD89_06265 (LpxB) [QVE18358.1]
GT28 (1): KGD89_21005 (MurG) [QVE16327.1]
GT30 (1): KGD89_02575 (WaaA) [QVE17683.1]
GT35 (1): KGD89_24285 [QVE16910.1]
GT51 (3): KGD89_01850 [QVE17543.1]; KGD89_24090 (MtgA) [QVE16872.1]; KGD89_04030 (MrcB) [QVE17941.1]
GT104 (1): KGD89_18600 (EarP) [QVE15878.1]
GT119 (2): KGD89_21010 (FtsW) [QVE19768.1]; KGD89_22250 (RodA) [QVE19784.1]
GT121 (1): KGD89_02905 [QVE17745.1]
GTnc (2): KGD89_11320 [QVE19275.1]; KGD89_11095 [QVE19235.1]
PL3 (1): KGD89_09455 [QVE18925.1]
PL5 (1): KGD89_05015 [QVE18118.1]
PL7 (2): KGD89_16315 [QVE15455.1]; KGD89_02090 [QVE17590.1]
CE4 (1): KGD89_07965 (PuuE) [QVE18650.1]
CE11 (1): KGD89_20975 [QVE16321.1]
CBM48+GH13 (3): KGD89_12420 (GlgB) [QVE19479.1]; KGD89_11360 (TreZ) [QVE19281.1]; KGD89_11340 (GlgX) [QVE19650.1]
CBM50 (4): KGD89_00085 [QVE17211.1]; KGD89_06350 [QVE18374.1]; KGD89_02705 [QVE17708.1]; KGD89_25195 (LysM) [QVE17073.1]